# Tryptophan metabolism - Salmo salar (Atlantic salmon)
KEGG pathway sasa00380
Organism: Salmo salar (Atlantic salmon) (Eukaryotes > Animals > Fishes > other Teleostei)
The steps and any description are KEGG's general ones. This genome's genes are matched to them by orthology.
Class: Metabolism > Amino acid metabolism

Tryptophan metabolism, tryptophan => kynurenine => 2-aminomuconate (module M00038, complete in this genome):
1. L-Tryptophan => L-Formylkynurenine. L-Tryptophan + Oxygen <=> L-Formylkynurenine (R00678, EC 1.13.11.11, 1.13.11.52). Catalysed by tryptophan 2,3-dioxygenase: tdo2a (106604524), 106611580; indoleamine 2,3-dioxygenase: 106577031, 106579858, 106585586.
2. L-Formylkynurenine => L-Kynurenine. L-Formylkynurenine + H2O <=> Formate + L-Kynurenine (R01959, EC 3.5.1.9). Catalysed by arylformamidase: afmid (100196069).
3. L-Kynurenine => 3-Hydroxy-L-kynurenine. L-Kynurenine + Oxygen + NADPH + H+ <=> 3-Hydroxy-L-kynurenine + NADP+ + H2O (R01960, EC 1.14.13.9). Catalysed by kynurenine 3-monooxygenase: kmo (106576798), 106604861.
4. 3-Hydroxy-L-kynurenine => 3-Hydroxyanthranilate. 3-Hydroxy-L-kynurenine + H2O <=> 3-Hydroxyanthranilate + L-Alanine (R02668, EC 3.7.1.3). Catalysed by kynureninase: 106574376, kynu (106575231).
5. 3-Hydroxyanthranilate => 2-Amino-3-carboxymuconate semialdehyde. 3-Hydroxyanthranilate + Oxygen <=> 2-Amino-3-carboxymuconate semialdehyde (R02665, EC 1.13.11.6). Catalysed by 3-hydroxyanthranilate 3,4-dioxygenase: haao (100196450).
6. 2-Amino-3-carboxymuconate semialdehyde => 2-Aminomuconate semialdehyde. 2-Amino-3-carboxymuconate semialdehyde <=> 2-Aminomuconate semialdehyde + CO2 (R04323, EC 4.1.1.45). Catalysed by aminocarboxymuconate-semialdehyde decarboxylase: acmsd (106582398).
7. 2-Aminomuconate semialdehyde => 2-Aminomuconate. 2-Aminomuconate semialdehyde + NAD+ + H2O <=> 2-Aminomuconate + H+ + NADH (R03889, EC 1.2.1.32). Catalysed by aminomuconate-semialdehyde dehydrogenase: aldh8a1 (106608358).

Melatonin biosynthesis, animals, tryptophan => serotonin => melatonin (module M00037, complete in this genome):
1. L-Tryptophan => 5-Hydroxy-L-tryptophan. Tetrahydrobiopterin + L-Tryptophan + Oxygen <=> 5-Hydroxy-L-tryptophan + Dihydrobiopterin + H2O (R01814, EC 1.14.16.4). Catalysed by tryptophan 5-monooxygenase: tph2 (106561539), 106562311, tph1a (106584760), 106587468.
2. 5-Hydroxy-L-tryptophan => Serotonin. 5-Hydroxy-L-tryptophan <=> Serotonin + CO2 (R02701, EC 4.1.1.28). Catalysed by aromatic-L-amino-acid/L-tryptophan decarboxylase: 106579919, ddc (106605416).
3. Serotonin => N-Acetylserotonin. Acetyl-CoA + Serotonin <=> CoA + N-Acetylserotonin (R02911, EC 2.3.1.87). Catalysed by arylalkylamine N-acetyltransferase: aanat1 (106588571), 106601142, 106601410, 106607000, 106607367.
4. N-Acetylserotonin => Melatonin. S-Adenosyl-L-methionine + N-Acetylserotonin <=> S-Adenosyl-L-homocysteine + Melatonin (R03130, EC 2.1.1.4). Catalysed by acetylserotonin O-methyltransferase: 106582195, asmt (106586510), asmt2 (106611414), 106611424.

Further reactions:
- L-Tryptophan => Tryptamine. L-Tryptophan <=> Tryptamine + CO2 (R00685, EC 4.1.1.105, 4.1.1.28). Catalysed by aromatic-L-amino-acid/L-tryptophan decarboxylase: 106579919, ddc.
- 3-Hydroxyanthranilate => Cinnavalininate. 2 3-Hydroxyanthranilate + 4 Oxygen <=> Cinnavalininate + 2 Superoxide + 2 Hydrogen peroxide + 2 H+ (R02670, EC 1.11.1.6). Catalysed by catalase: cat (100195273), CATA (106564824), 106586175.
- Indole-3-acetaldehyde => Indole-3-acetate. Indole-3-acetaldehyde + NAD+ + H2O <=> Indole-3-acetate + NADH + H+ (R02678, EC 1.2.1.3). Catalysed by aldehyde dehydrogenase (NAD+): al3a2 (100195398), aldh3a2 (100286782), ALDH2 (106578507), 106581512, aldh16a1 (106600758), aldh3a2b (106602847), 106605645, 106613311; aldehyde dehydrogenase family 9 member A1: aldh9a1a.1 (100195073); aldehyde dehydrogenase family 7 member A1: aldh7a1 (100194754).
- L-Tryptophan => Indolepyruvate. L-Tryptophan + H2O + Oxygen <=> Indolepyruvate + Ammonia + Hydrogen peroxide (R00677, EC 1.4.3.2). Catalysed by L-amino-acid oxidase: 106561133, 106580948, il4i1 (106612549).
- L-Formylkynurenine => Formylanthranilate. L-Formylkynurenine + H2O <=> Formylanthranilate + L-Alanine (R03936, EC 3.7.1.3). Catalysed by kynureninase: 106574376, kynu.
- Formylanthranilate => Anthranilate. Formylanthranilate + H2O <=> Formate + Anthranilate (R00988, EC 3.5.1.9). Catalysed by arylformamidase: afmid.
- L-Kynurenine => Anthranilate. L-Kynurenine + H2O <=> Anthranilate + L-Alanine (R00987, EC 3.7.1.3). Catalysed by kynureninase: 106574376, kynu.
- L-Kynurenine => 4-(2-Aminophenyl)-2,4-dioxobutanoate. L-Kynurenine + 2-Oxoglutarate <=> 4-(2-Aminophenyl)-2,4-dioxobutanoate + L-Glutamate (R01956, EC 2.6.1.7). Catalysed by kynurenine---oxoglutarate transaminase / cysteine-S-conjugate beta-lyase / glutamine---phenylpyruvate transaminase: kat3 (100195431), kyat1 (106569847); kynurenine/2-aminoadipate aminotransferase: aadat (106608880).
- 3-Hydroxy-L-kynurenine => 4-(2-Amino-3-hydroxyphenyl)-2,4-dioxobutanoate. 3-Hydroxy-L-kynurenine + 2-Oxoglutarate <=> 4-(2-Amino-3-hydroxyphenyl)-2,4-dioxobutanoate + L-Glutamate (R04171, EC 2.6.1.7). Catalysed by kynurenine---oxoglutarate transaminase / cysteine-S-conjugate beta-lyase / glutamine---phenylpyruvate transaminase: kat3, kyat1; kynurenine/2-aminoadipate aminotransferase: aadat.
- 3-Hydroxykynurenamine => 4,8-Dihydroxyquinoline. 3-Hydroxykynurenamine + Oxygen <=> 4,8-Dihydroxyquinoline + Ammonia + Hydrogen peroxide (R04907, EC 1.4.3.4). Catalysed by monoamine oxidase: si:ch211-127i16.2 (106565287), mao (106581942), 106586788.
- 2-Oxoadipate => Glutaryl-CoA. 2-Oxoadipate + CoA + NAD+ <=> Glutaryl-CoA + CO2 + NADH + H+ (R01933, EC 1.2.1.-). Catalysed by dihydrolipoyl dehydrogenase: DLDH (106561021), DLDH (106584548); 2-oxoglutarate dehydrogenase E2 component (dihydrolipoamide succinyltransferase): 106571041, 106590001, 106608299, dlst (106611056); 2-oxoadipate dehydrogenase E1 component: 106573060.
- Glutaryl-CoA => Crotonoyl-CoA. Glutaryl-CoA + Electron-transferring flavoprotein <=> Crotonoyl-CoA + Reduced electron-transferring flavoprotein + CO2 (R02488, EC 1.3.8.6). Catalysed by glutaryl-CoA dehydrogenase: 106564571, 106589338, GCDH (106601351), 106607075.
- Crotonoyl-CoA => (S)-3-Hydroxybutanoyl-CoA. (S)-3-Hydroxybutanoyl-CoA <=> Crotonoyl-CoA + H2O (R03026, EC 4.2.1.17). Catalysed by enoyl-CoA hydratase: echs1 (100194570); enoyl-CoA hydratase / 3-hydroxyacyl-CoA dehydrogenase / 3,2-trans-enoyl-CoA isomerase: ehhadh (100195275); enoyl-CoA hydratase / long-chain 3-hydroxyacyl-CoA dehydrogenase: 106603767, ECHA (106611334).
- (S)-3-Hydroxybutanoyl-CoA => Acetoacetyl-CoA. (S)-3-Hydroxybutanoyl-CoA + NAD+ <=> Acetoacetyl-CoA + NADH + H+ (R01975, EC 1.1.1.35). Catalysed by 3-hydroxyacyl-CoA dehydrogenase: hadh (106610339); enoyl-CoA hydratase / 3-hydroxyacyl-CoA dehydrogenase / 3,2-trans-enoyl-CoA isomerase: ehhadh.
- Acetoacetyl-CoA => Acetyl-CoA. 2 Acetyl-CoA <=> CoA + Acetoacetyl-CoA (R00238, EC 2.3.1.9). Catalysed by acetyl-CoA C-acetyltransferase: acat2 (100194920), acat1 (106603558).
- 5-Hydroxy-L-tryptophan => 5-Hydroxy-N-formylkynurenine. 5-Hydroxy-L-tryptophan + Oxygen <=> 5-Hydroxy-N-formylkynurenine (R02702, EC 1.13.11.52). Catalysed by indoleamine 2,3-dioxygenase: 106577031, 106579858, 106585586.
- 5-Hydroxy-N-formylkynurenine => 5-Hydroxykynurenine. 5-Hydroxy-N-formylkynurenine + H2O <=> 5-Hydroxykynurenine + Formate (R04911, EC 3.5.1.9). Catalysed by arylformamidase: afmid.
- 5-Hydroxykynurenine => 5-Hydroxykynurenamine. 5-Hydroxykynurenamine + CO2 <=> 5-Hydroxykynurenine (R04909, EC 4.1.1.28). Catalysed by aromatic-L-amino-acid/L-tryptophan decarboxylase: 106579919, ddc.
- 5-Hydroxykynurenamine => 4,6-Dihydroxyquinoline. 5-Hydroxykynurenamine + H2O + Oxygen <=> 4,6-Dihydroxyquinoline + Ammonia + Hydrogen peroxide + H2O (R04908, EC 1.4.3.4). Catalysed by monoamine oxidase: si:ch211-127i16.2, mao, 106586788.
- Serotonin => 5-Hydroxyindoleacetaldehyde. Serotonin + H2O + Oxygen <=> 5-Hydroxyindoleacetaldehyde + Ammonia + Hydrogen peroxide (R02908, EC 1.4.3.4). Catalysed by monoamine oxidase: si:ch211-127i16.2, mao, 106586788.
- 5-Hydroxyindoleacetaldehyde => 5-Hydroxyindoleacetate. 5-Hydroxyindoleacetaldehyde + NAD+ + H2O <=> 5-Hydroxyindoleacetate + H+ + NADH (R04903, EC 1.2.1.3). Catalysed by aldehyde dehydrogenase (NAD+): al3a2, aldh3a2, ALDH2, 106581512, aldh16a1, aldh3a2b, 106605645, 106613311; aldehyde dehydrogenase family 9 member A1: aldh9a1a.1; aldehyde dehydrogenase family 7 member A1: aldh7a1.
- 5-Hydroxyindoleacetate => 5-Methoxyindoleacetate. S-Adenosyl-L-methionine + 5-Hydroxyindoleacetate <=> S-Adenosyl-L-homocysteine + 5-Methoxyindoleacetate (R04905, EC 2.1.1.4). Catalysed by acetylserotonin O-methyltransferase: 106582195, asmt, asmt2, 106611424.
- 5-Hydroxyindoleacetaldehyde => 5-Hydroxyindoleacetate. 5-Hydroxyindoleacetaldehyde + Oxygen + H2O <=> 5-Hydroxyindoleacetate + Hydrogen peroxide (R04904, EC 1.2.3.1). Catalysed by aldehyde oxidase: aox5 (106574294), aox6 (106575224).
- Serotonin => Formyl-5-hydroxykynurenamine. Serotonin + Oxygen <=> Formyl-5-hydroxykynurenamine (R02909, EC 1.13.11.52). Catalysed by indoleamine 2,3-dioxygenase: 106577031, 106579858, 106585586.
- Melatonin => Formyl-N-acetyl-5-methoxykynurenamine. Melatonin + Oxygen <=> Formyl-N-acetyl-5-methoxykynurenamine (R03628, EC 1.13.11.52). Catalysed by indoleamine 2,3-dioxygenase: 106577031, 106579858, 106585586.
- Melatonin => 6-Hydroxymelatonin. Melatonin + [Reduced NADPH---hemoprotein reductase] + Oxygen <=> 6-Hydroxymelatonin + [Oxidized NADPH---hemoprotein reductase] + H2O (R03629, EC 1.14.14.1). Catalysed by cytochrome P450 family 1 subfamily B1: 106576803, 106604807.
- Tryptamine => Indole-3-acetaldehyde. Tryptamine + H2O + Oxygen <=> Indole-3-acetaldehyde + Ammonia + Hydrogen peroxide (R02173, EC 1.4.3.22, 1.4.3.4). Catalysed by monoamine oxidase: si:ch211-127i16.2, mao, 106586788; diamine oxidase: aoc1 (106590278).

Modules complete in this genome:
- Melatonin biosynthesis, animals, tryptophan => serotonin => melatonin (M00037)
- Tryptophan metabolism, tryptophan => kynurenine => 2-aminomuconate (M00038)
- NAD biosynthesis, tryptophan => quinolinate => NAD (M00912)
